# Protein homeostasis > ubiquitin-proteasome system > N-degron pathways > Arg/N-degron pathway

Organism: Malus domestica
Source: MapMan bin assignment (PLAZA 5.0)

Protein homeostasis > ubiquitin-proteasome system > N-degron pathways > Arg/N-degron pathway > N-terminal modification (15):
MD01G1132500, MD02G1318500, MD06G1208200, MD07G1002700, MD07G1220300, MD09G1048100, MD09G1236500, MD12G1009100, MD12G1009200, MD12G1074200, MD14G1006600, MD14G1218600, MD15G1373300, MD17G1048300, MD17G1266100

Protein homeostasis > ubiquitin-proteasome system > N-degron pathways > Arg/N-degron pathway > Arg/N-recognin activities (4):
- MD12G1142100
- MD04G1129300
- MD04G1005700
- MD10G1165000

Identifier: 19.2.1.2
Parent bin: Protein homeostasis > ubiquitin-proteasome system > N-degron pathways
Child terms with annotated genes: Protein homeostasis > ubiquitin-proteasome system > N-degron pathways > Arg/N-degron pathway > N-terminal modification (15); Protein homeostasis > ubiquitin-proteasome system > N-degron pathways > Arg/N-degron pathway > Arg/N-recognin activities (4)
